Organism: Homo sapiens

Components:
STXBP1 (Syntaxin-binding protein 1, UniProt P61764)
STXBP2 (Syntaxin-binding protein 2, UniProt Q15833)

hu.MAP: huMAP3_03244.1
Evidence: machine learning method evidence used in automatic assertion (ECO:0008004)

Complex: Predicted complex STXBP1-STXBP2
Complex Portal accession: CPX-17152